A KEGG organism pathway
Organism: Fulvivirga lutea (Prokaryotes > Bacteria > Bacteroidota > Fulvivirga)
Genes are placed on KEGG's reference pathway by orthology. The organism may not use every step.

## Reactions
  UDP-glucose => UDP-glucuronate. UDP-glucose + H2O + 2 NAD+ <=> UDP-glucuronate + 2 NADH + 2 H+ (R00286, EC 1.1.1.22). Catalysed by UDPglucose 6-dehydrogenase: JR347_02385.
  D-Glucuronolactone <=> D-Glucarate. D-Glucuronolactone + NAD+ + 2 H2O <=> D-Glucarate + NADH + H+ (R02957, EC 1.2.1.3). Catalysed by aldehyde dehydrogenase (NAD+): JR347_03855.
  2,5-Dioxopentanoate <=> 2-Oxoglutarate. 2,5-Dioxopentanoate + NADP+ + H2O <=> 2-Oxoglutarate + NADPH + H+ (R00264, EC 1.2.1.3). Catalysed by aldehyde dehydrogenase (NAD+): JR347_03855.

Name of this pathway: Ascorbate and aldarate metabolism - Fulvivirga lutea
KEGG pathway fuv00053
Class: Metabolism > Carbohydrate metabolism
